Proline biosynthesis V (from arginine)

Organism: Erythranthe guttata
Source: Plant Reactome R-MGU-1119318; GO: L-proline biosynthetic process (GO:0055129)

Inferred computationally, by protein orthology, from the curated rice pathway; names of forms and residue numbers follow that pathway's proteins.

Part of: Amino acid biosynthesis

Steps, following the curated links (steps without a link are placed after those that make their inputs):

Step 1: ornithine carbamoyltransferase
Reaction: L-Cit + Pi -> L-Orn + CAP
Compartment: cytosol
Enzyme or catalyst: Migut.M00916.1, ornithine carbamoyltransferase activity (EC 2.1.3.3)
Where:
  L-Cit = L-citrulline zwitterion
  L-Orn = L-ornithinium(1+)
  CAP = carbamoyl phosphate(2-)
Follows, from another pathway: Synthesis of L-Ornithine catalyzed by acetyltransferase (in Arginine biosynthesis); Synthesis of L-Ornithine catalyzed by deacetylase (in Arginine biosynthesis); arginase (in Citrulline biosynthesis)
Next: step 2
Leads on, in another pathway, to: ornithine aminotransferase (L-glutamate-5-semialdehyde to L-ornithine) (in Citrulline biosynthesis)

Step 2: ornithine aminotransferase
Reaction: L-Orn + 2OG -> L-Glu5S + L-Glu
Compartment: cytosol
Enzyme or catalyst: Migut.M00893.1, L-ornithine transaminase activity (EC 2.6.1.13)
Where:
  2OG = 2-oxoglutarate(2-)
  L-Glu5S = L-glutamic 5-semialdehyde zwitterion
  L-Glu = L-glutamate(1-)
Follows, from another pathway: arginase (in Citrulline biosynthesis); glutamate-5-semialdehyde dehydrogenase (in Citrulline biosynthesis)
Next: step 1
Leads on, in another pathway, to: ornithine carbamoyltransferase (L-ornithine to L-citrulline) (in Citrulline biosynthesis)

Step 3: pyrroline-5-carboxylate reductase
Reaction: 1PYR-5COOH + NAD(P)H + H+ -> L-Pro + NAD(P)+
Compartment: cytosol
Enzyme or catalyst: Migut.K00123.1, pyrroline-5-carboxylate reductase activity (EC 1.5.1.2)
Where:
  1PYR-5COOH = (S)-1-pyrroline-5-carboxylate
  NAD(P)H = any of NADH, NADPH
  L-Pro = L-proline zwitterion
  NAD(P)+ = any of NAD+, NADP+

Participating genes (3): Migut.K00123.1, Migut.M00893.1, Migut.M00916.1